Organism: Oropetium thomaeum
Source: MapMan bin assignment (PLAZA 5.0)

Genes assigned to this bin (1):
- Ot_Chr2_g17426

MapMan bin: Multi-process regulation > UPR (Unfolded Protein Response) signalling > IRE1-bZIP60 pathway > transcription factor (bZIP60)
Identifier: 27.11.1.2
Parent bin: Multi-process regulation > UPR (Unfolded Protein Response) signalling > IRE1-bZIP60 pathway
